Glycerolipid metabolism in Poecilia latipinna

Class: Lipid metabolism. Proteins placed by automatic annotation (unreviewed entries).

Member: diacylglycerol kinase (ATP) (EC 2.7.1.107). Genes: ENSPLAG00000023211.1 (A0A3B3UYH7), ENSPLAG00000018131.1 (A0A3B3VUZ1)
  a 1,2-diacyl-sn-glycerol + ATP = a 1,2-diacyl-sn-glycero-3-phosphate + ADP + H(+) [RHEA:10272]
  1,2-di-(9Z-octadecenoyl)-sn-glycerol + ATP = 1,2-di-(9Z-octadecenoyl)-sn-glycero-3-phosphate + ADP + H(+) [RHEA:40327]
Member: diacylglycerol kinase (ATP) (EC 2.7.1.107). Genes: ENSPLAG00000019344.1 (A0A3B3URJ9)
  a 1,2-diacyl-sn-glycerol + ATP = a 1,2-diacyl-sn-glycero-3-phosphate + ADP + H(+) [RHEA:10272]
  1,2-di-(9Z-octadecenoyl)-sn-glycerol + ATP = 1,2-di-(9Z-octadecenoyl)-sn-glycero-3-phosphate + ADP + H(+) [RHEA:40327]
  1-octadecanoyl-2-(5Z,8Z,11Z,14Z-eicosatetraenoyl)-sn-glycerol + ATP = 1-octadecanoyl-2-(5Z,8Z,11Z,14Z-eicosatetraenoyl)-sn-glycero-3-phosphate + ADP + H(+) [RHEA:40323]
Member: diacylglycerol kinase (ATP) (EC 2.7.1.107). Genes: ENSPLAG00000009694.1 (A0A3B3U362), ENSPLAG00000015342.1 (A0A3B3UH47)
  a 1,2-diacyl-sn-glycerol + ATP = a 1,2-diacyl-sn-glycero-3-phosphate + ADP + H(+) [RHEA:10272]
  1,2-di-(9Z-octadecenoyl)-sn-glycerol + ATP = 1,2-di-(9Z-octadecenoyl)-sn-glycero-3-phosphate + ADP + H(+) [RHEA:40327]
  1-octadecanoyl-2-(5Z,8Z,11Z,14Z-eicosatetraenoyl)-sn-glycerol + ATP = 1-octadecanoyl-2-(5Z,8Z,11Z,14Z-eicosatetraenoyl)-sn-glycero-3-phosphate + ADP + H(+) [RHEA:40323]
  1,2-didecanoyl-sn-glycerol + ATP = 1,2-didecanoyl-sn-glycero-3-phosphate + ADP + H(+) [RHEA:43428]
Member: diacylglycerol kinase (ATP) (EC 2.7.1.107); alkylglycerol kinase (EC 2.7.1.93). Genes: ENSPLAG00000023697.1 (A0A3B3W0L4)
  a 1,2-diacyl-sn-glycerol + ATP = a 1,2-diacyl-sn-glycero-3-phosphate + ADP + H(+) [RHEA:10272]
  1,2-di-(9Z-octadecenoyl)-sn-glycerol + ATP = 1,2-di-(9Z-octadecenoyl)-sn-glycero-3-phosphate + ADP + H(+) [RHEA:40327]
  1-octadecanoyl-2-(5Z,8Z,11Z,14Z-eicosatetraenoyl)-sn-glycerol + ATP = 1-octadecanoyl-2-(5Z,8Z,11Z,14Z-eicosatetraenoyl)-sn-glycero-3-phosphate + ADP + H(+) [RHEA:40323]
  1,2-didecanoyl-sn-glycerol + ATP = 1,2-didecanoyl-sn-glycero-3-phosphate + ADP + H(+) [RHEA:43428]
  1-O-alkyl-2-acyl-sn-glycerol + ATP = 1-O-alkyl-2-acyl-sn-glycero-3-phosphate + ADP + H(+) [RHEA:44072]
  1-O-hexadecyl-sn-glycerol + ATP = 1-O-hexadecyl-sn-glycero-3-phosphate + ADP + H(+) [RHEA:41672]
  1-O-hexadecyl-2-acetyl-sn-glycerol + ATP = 1-O-hexadecyl-2-acetyl-sn-glycero-3-phosphate + ADP + H(+) [RHEA:41676]
  a 1-O-alkyl-sn-glycerol + ATP = a 1-O-alkyl-sn-glycero-3-phosphate + ADP + H(+) [RHEA:16937]
  1-O-hexadecyl-2-(5Z,8Z,11Z,14Z-eicosatetraenoyl)-sn-glycerol + ATP = 1-O-hexadecyl-2-(5Z,8Z,11Z,14Z-eicosatetraenoyl)-sn-glycero-3-phosphate + ADP + H(+) [RHEA:40403]
  1-hexadecanoyl-2-(9Z-octadecenoyl)-sn-glycerol + ATP = 1-hexadecanoyl-2-(9Z-octadecenoyl)-sn-glycero-3-phosphate + ADP + H(+) [RHEA:43416]
  1-O-hexadecyl-2-(9Z-octadecenoyl)-sn-glycerol + ATP = 1-O-hexadecyl-2-(9Z-octadecenoyl)-sn-glycero-3-phosphate + ADP + H(+) [RHEA:40407]
  1,2-dihexadecanoyl-sn-glycerol + ATP = 1,2-dihexadecanoyl-sn-glycero-3-phosphate + ADP + H(+) [RHEA:63324]
  2-(9Z-octadecenoyl)-glycerol + ATP = 2-(9Z-octadecenoyl)-sn-glycero-3-phosphate + ADP + H(+) [RHEA:63328]
Member: diacylglycerol kinase (ATP) (EC 2.7.1.107). Genes: ENSPLAG00000010591.1 (A0A3B3VHE1)
  a 1,2-diacyl-sn-glycerol + ATP = a 1,2-diacyl-sn-glycero-3-phosphate + ADP + H(+) [RHEA:10272]
  1,2-di-(9Z-octadecenoyl)-sn-glycerol + ATP = 1,2-di-(9Z-octadecenoyl)-sn-glycero-3-phosphate + ADP + H(+) [RHEA:40327]
  1-octadecanoyl-2-(9Z,12Z)-octadecadienoyl-sn-glycerol + ATP = 1-octadecanoyl-2-(9Z,12Z-octadecadienoyl)-sn-glycero-3-phosphate + ADP + H(+) [RHEA:40339]
  1,2-di-(5Z,8Z,11Z,14Z)-eicosatetraenoyl-sn-glycerol + ATP = 1,2-di-(5Z,8Z,11Z,14Z)-eicosatetraenoyl-sn-glycero-3-phosphate + ADP + H(+) [RHEA:40351]
  1-hexadecanoyl-2-(5Z,8Z,11Z,14Z-eicosatetraenoyl)-sn-glycerol + ATP = 1-hexadecanoyl-2-(5Z,8Z,11Z,14Z-eicosatetraenoyl)-sn-glycero-3-phosphate + ADP + H(+) [RHEA:40335]
  1-eicosanoyl-2-(5Z,8Z,11Z,14Z)-eicosatetraenoyl-sn-glycerol + ATP = 1-eicosanoyl-2-(5Z,8Z,11Z,14Z)-eicosatetraenoyl-sn-glycero-3-phosphate + ADP + H(+) [RHEA:40331]
  1,2-di-(9Z,12Z-octadecadienoyl)-sn-glycerol + ATP = 1,2-di-(9Z,12Z-octadecadienoyl)-sn-glycero-3-phosphate + ADP + H(+) [RHEA:40355]
Member: diacylglycerol O-acyltransferase (EC 2.3.1.20); retinol O-fatty-acyltransferase (EC 2.3.1.76). Genes: ENSPLAG00000009865.1 (A0A3B3U3N4)
  all-trans-retinol + hexadecanoyl-CoA = all-trans-retinyl hexadecanoate + CoA [RHEA:38175]
  1-O-(9Z-octadecyl)-3-(9Z-octadecenoyl)-glycerol + (9Z)-octadecenoyl-CoA = 1-O-(9Z-octadecenyl)-2,3-di-(9Z-octadecenoyl)glycerol + CoA [RHEA:55344]
  an acyl-CoA + a 1,2-diacyl-sn-glycerol = a triacyl-sn-glycerol + CoA [RHEA:10868]
  2,3-di-(9Z)-octadecenoyl-sn-glycerol + (9Z)-octadecenoyl-CoA = 1,2,3-tri-(9Z-octadecenoyl)-glycerol + CoA [RHEA:38439]
  13-cis-retinol + hexadecanoyl-CoA = 13-cis-retinyl hexadecanoate + CoA [RHEA:55296]
  hexadecane-1,2-diol + 2 hexadecanoyl-CoA = 1,2-O,O-dihexadecanoyl-1,2-hexadecanediol + 2 CoA [RHEA:38211]
  1,3-di-(9Z-octadecenoyl)-glycerol + (9Z)-octadecenoyl-CoA = 1,2,3-tri-(9Z-octadecenoyl)-glycerol + CoA [RHEA:38435]
  1-octadecanoyl-2-(5Z,8Z,11Z,14Z-eicosatetraenoyl)-sn-glycerol + (9Z)-octadecenoyl-CoA = 1-octadecanoyl-2-(5Z,8Z,11Z,14Z)-eicosatetraenoyl-3-(9Z)-octadecenoyl-sn-glycerol + CoA [RHEA:38307]
  hexadecan-1-ol + hexadecanoyl-CoA = hexadecyl hexadecanoate + CoA [RHEA:38167]
  1,2-di-(9Z-octadecenoyl)-sn-glycerol + (9Z)-octadecenoyl-CoA = 1,2,3-tri-(9Z-octadecenoyl)-glycerol + CoA [RHEA:38219]
  hexadecane-1,2-diol + hexadecanoyl-CoA = 2-hydroxyhexadecyl hexadecanoate + CoA [RHEA:38171]
  1,2-di-(9Z-octadecenoyl)-sn-glycerol + hexadecanoyl-CoA = 1,2-di-(9Z)-octadecenoyl-3-hexadecanoyl-sn-glycerol + CoA [RHEA:38163]
  all-trans-retinol + an acyl-CoA = an all-trans-retinyl ester + CoA [RHEA:11488]
  1-O-(9Z-octadecenyl)-glycerol + (9Z)-octadecenoyl-CoA = 1-O-(9Z-octadecyl)-3-(9Z-octadecenoyl)-glycerol + CoA [RHEA:55340]
  1,2-di-(9Z-octadecenoyl)-glycerol + (9Z)-octadecenoate + H(+) = 1,2,3-tri-(9Z-octadecenoyl)-glycerol + H2O [RHEA:38379]
  2-(9Z-octadecenoyl)-glycerol + hexadecanoyl-CoA = 1-hexadecanoyl-2-(9Z-octadecenoyl)-sn-glycerol + CoA [RHEA:38071]
  2-(9Z-octadecenoyl)-glycerol + (9Z)-octadecenoyl-CoA = 1,2-di-(9Z-octadecenoyl)-sn-glycerol + CoA [RHEA:37911]
  1-(9Z-octadecenoyl)-glycerol + (9Z)-octadecenoyl-CoA = 1,2-di-(9Z-octadecenoyl)-glycerol + CoA [RHEA:37915]
Member: diacylglycerol kinase (ATP) (EC 2.7.1.107). Genes: ENSPLAG00000017469.1 (A0A3B3UMC7), ENSPLAG00000023980.1 (A0A3B3V293), ENSPLAG00000000853.1 (A0A3B3V2C6)
  1,2-di-(9Z-octadecenoyl)-sn-glycerol + ATP = 1,2-di-(9Z-octadecenoyl)-sn-glycero-3-phosphate + ADP + H(+) [RHEA:40327]
  a 1,2-diacyl-sn-glycerol + ATP = a 1,2-diacyl-sn-glycero-3-phosphate + ADP + H(+) [RHEA:10272]
Member: diacylglycerol kinase (ATP) (EC 2.7.1.107); ceramide kinase (EC 2.7.1.138); acylglycerol kinase (EC 2.7.1.94). Genes: ENSPLAG00000012322.1 (A0A3B3U929)
  1,2-di-(9Z-octadecenoyl)-sn-glycerol + ATP = 1,2-di-(9Z-octadecenoyl)-sn-glycero-3-phosphate + ADP + H(+) [RHEA:40327]
  a 1,2-diacyl-sn-glycerol + ATP = a 1,2-diacyl-sn-glycero-3-phosphate + ADP + H(+) [RHEA:10272]
  an N-acylsphing-4-enine + ATP = an N-acylsphing-4-enine 1-phosphate + ADP + H(+) [RHEA:17929]
  1-(9Z-octadecenoyl)-sn-glycerol + ATP = 1-(9Z-octadecenoyl)-sn-glycero-3-phosphate + ADP + H(+) [RHEA:41079]
  a 2-acylglycerol + ATP = a 2-acyl-sn-glycerol 3-phosphate + ADP + H(+) [RHEA:39847]
  1-hexadecanoyl-sn-glycerol + ATP = 1-hexadecanoyl-sn-glycero-3-phosphate + ADP + H(+) [RHEA:43308]
  N-(hexanoyl)sphing-4-enine + ATP = N-hexanoylsphing-4-enine 1-phosphate + ADP + H(+) [RHEA:43312]
  2-(5Z,8Z,11Z,14Z-eicosatetraenoyl)-glycerol + ATP = 2-(5Z,8Z,11Z,14Z-eicosatetraenoyl)-sn-glycero-3-phosphate + ADP + H(+) [RHEA:43316]
  a monoacylglycerol + ATP = a monoacyl-sn-glycero-3-phosphate + ADP + H(+) [RHEA:19293]
  a 1-acyl-sn-glycerol + ATP = a 1-acyl-sn-glycero-3-phosphate + ADP + H(+) [RHEA:33747]
  1-(5Z,8Z,11Z,14Z-eicosatetraenoyl)-sn-glycerol + ATP = 1-(5Z,8Z,11Z,14Z-eicosatetraenoyl)-sn-glycero-3-phosphate + ADP + H(+) [RHEA:43328]
Member: diacylglycerol kinase (ATP) (EC 2.7.1.107); acylglycerol kinase (EC 2.7.1.94); ceramide kinase (EC 2.7.1.138). Genes: ENSPLAG00000012322.1 (A0A3B3U9U8)
  1,2-di-(9Z-octadecenoyl)-sn-glycerol + ATP = 1,2-di-(9Z-octadecenoyl)-sn-glycero-3-phosphate + ADP + H(+) [RHEA:40327]
  a 1,2-diacyl-sn-glycerol + ATP = a 1,2-diacyl-sn-glycero-3-phosphate + ADP + H(+) [RHEA:10272]
  a monoacylglycerol + ATP = a monoacyl-sn-glycero-3-phosphate + ADP + H(+) [RHEA:19293]
  a 1-acyl-sn-glycerol + ATP = a 1-acyl-sn-glycero-3-phosphate + ADP + H(+) [RHEA:33747]
  1-(5Z,8Z,11Z,14Z-eicosatetraenoyl)-sn-glycerol + ATP = 1-(5Z,8Z,11Z,14Z-eicosatetraenoyl)-sn-glycero-3-phosphate + ADP + H(+) [RHEA:43328]
  an N-acylsphing-4-enine + ATP = an N-acylsphing-4-enine 1-phosphate + ADP + H(+) [RHEA:17929]
  1-(9Z-octadecenoyl)-sn-glycerol + ATP = 1-(9Z-octadecenoyl)-sn-glycero-3-phosphate + ADP + H(+) [RHEA:41079]
  1-hexadecanoyl-sn-glycerol + ATP = 1-hexadecanoyl-sn-glycero-3-phosphate + ADP + H(+) [RHEA:43308]
  N-(hexanoyl)sphing-4-enine + ATP = N-hexanoylsphing-4-enine 1-phosphate + ADP + H(+) [RHEA:43312]
  2-(5Z,8Z,11Z,14Z-eicosatetraenoyl)-glycerol + ATP = 2-(5Z,8Z,11Z,14Z-eicosatetraenoyl)-sn-glycero-3-phosphate + ADP + H(+) [RHEA:43316]
  a 2-acylglycerol + ATP = a 2-acyl-sn-glycerol 3-phosphate + ADP + H(+) [RHEA:39847]
Member: diacylglycerol kinase (ATP) (EC 2.7.1.107). Genes: ENSPLAG00000019344.1 (A0A3B3URJ8), ENSPLAG00000022495.1 (A0A3B3UZ70)
  1,2-di-(9Z-octadecenoyl)-sn-glycerol + ATP = 1,2-di-(9Z-octadecenoyl)-sn-glycero-3-phosphate + ADP + H(+) [RHEA:40327]
  a 1,2-diacyl-sn-glycerol + ATP = a 1,2-diacyl-sn-glycero-3-phosphate + ADP + H(+) [RHEA:10272]
  1-octadecanoyl-2-(5Z,8Z,11Z,14Z-eicosatetraenoyl)-sn-glycerol + ATP = 1-octadecanoyl-2-(5Z,8Z,11Z,14Z-eicosatetraenoyl)-sn-glycero-3-phosphate + ADP + H(+) [RHEA:40323]
Member: diacylglycerol kinase (ATP) (EC 2.7.1.107). Genes: ENSPLAG00000003065.1 (A0A3B3TKW6)
  1,2-di-(9Z-octadecenoyl)-sn-glycerol + ATP = 1,2-di-(9Z-octadecenoyl)-sn-glycero-3-phosphate + ADP + H(+) [RHEA:40327]
  a 1,2-diacyl-sn-glycerol + ATP = a 1,2-diacyl-sn-glycero-3-phosphate + ADP + H(+) [RHEA:10272]
  1-octadecanoyl-2-(5Z,8Z,11Z,14Z-eicosatetraenoyl)-sn-glycerol + ATP = 1-octadecanoyl-2-(5Z,8Z,11Z,14Z-eicosatetraenoyl)-sn-glycero-3-phosphate + ADP + H(+) [RHEA:40323]
  1,2-didecanoyl-sn-glycerol + ATP = 1,2-didecanoyl-sn-glycero-3-phosphate + ADP + H(+) [RHEA:43428]
Member: diacylglycerol O-acyltransferase (EC 2.3.1.20); retinol O-fatty-acyltransferase (EC 2.3.1.76). Genes: ENSPLAG00000011729.1 (A0A3B3U800)
  1-O-(9Z-octadecyl)-3-(9Z-octadecenoyl)-glycerol + (9Z)-octadecenoyl-CoA = 1-O-(9Z-octadecenyl)-2,3-di-(9Z-octadecenoyl)glycerol + CoA [RHEA:55344]
  an acyl-CoA + a 1,2-diacyl-sn-glycerol = a triacyl-sn-glycerol + CoA [RHEA:10868]
  all-trans-retinol + hexadecanoyl-CoA = all-trans-retinyl hexadecanoate + CoA [RHEA:38175]
  2-(9Z-octadecenoyl)-glycerol + (9Z)-octadecenoyl-CoA = 1,2-di-(9Z-octadecenoyl)-sn-glycerol + CoA [RHEA:37911]
  1-(9Z-octadecenoyl)-glycerol + (9Z)-octadecenoyl-CoA = 1,2-di-(9Z-octadecenoyl)-glycerol + CoA [RHEA:37915]
  1,3-di-(9Z-octadecenoyl)-glycerol + (9Z)-octadecenoyl-CoA = 1,2,3-tri-(9Z-octadecenoyl)-glycerol + CoA [RHEA:38435]
  1,2-di-(9Z-octadecenoyl)-glycerol + (9Z)-octadecenoate + H(+) = 1,2,3-tri-(9Z-octadecenoyl)-glycerol + H2O [RHEA:38379]
  1,2-di-(9Z-octadecenoyl)-sn-glycerol + (9Z)-octadecenoyl-CoA = 1,2,3-tri-(9Z-octadecenoyl)-glycerol + CoA [RHEA:38219]
  hexadecan-1-ol + hexadecanoyl-CoA = hexadecyl hexadecanoate + CoA [RHEA:38167]
  13-cis-retinol + hexadecanoyl-CoA = 13-cis-retinyl hexadecanoate + CoA [RHEA:55296]
  hexadecane-1,2-diol + hexadecanoyl-CoA = 2-hydroxyhexadecyl hexadecanoate + CoA [RHEA:38171]
  hexadecane-1,2-diol + 2 hexadecanoyl-CoA = 1,2-O,O-dihexadecanoyl-1,2-hexadecanediol + 2 CoA [RHEA:38211]
  all-trans-retinol + an acyl-CoA = an all-trans-retinyl ester + CoA [RHEA:11488]
  2-(9Z-octadecenoyl)-glycerol + hexadecanoyl-CoA = 1-hexadecanoyl-2-(9Z-octadecenoyl)-sn-glycerol + CoA [RHEA:38071]
  2,3-di-(9Z)-octadecenoyl-sn-glycerol + (9Z)-octadecenoyl-CoA = 1,2,3-tri-(9Z-octadecenoyl)-glycerol + CoA [RHEA:38439]
  1,2-di-(9Z-octadecenoyl)-sn-glycerol + hexadecanoyl-CoA = 1,2-di-(9Z)-octadecenoyl-3-hexadecanoyl-sn-glycerol + CoA [RHEA:38163]
  1-octadecanoyl-2-(5Z,8Z,11Z,14Z-eicosatetraenoyl)-sn-glycerol + (9Z)-octadecenoyl-CoA = 1-octadecanoyl-2-(5Z,8Z,11Z,14Z)-eicosatetraenoyl-3-(9Z)-octadecenoyl-sn-glycerol + CoA [RHEA:38307]
  1-O-(9Z-octadecenyl)-glycerol + (9Z)-octadecenoyl-CoA = 1-O-(9Z-octadecyl)-3-(9Z-octadecenoyl)-glycerol + CoA [RHEA:55340]
